# Flagellar assembly - Rathayibacter rathayi
KEGG pathway rry02040
Organism: Rathayibacter rathayi (Prokaryotes > Bacteria > Actinomycetota > Rathayibacter)
The steps and any description are KEGG's general ones. This genome's genes are matched to them by orthology.
Class: Cellular Processes > Cell motility

## Genes
C1O28_01515: polar amino acid ABC transporter substrate-binding protein [K02424]
C1O28_06100: RNA polymerase sigma factor [K03086]
